AGORA2 Lachnospiraceae nov ERR171267: CoA synthesis
Organism: Lachnospiraceae nov ERR171267
8 reactions and 9 genes.
Reactions are grouped by the subsystem they have in other AGORA2 strains.

1. acyl-carrier protein synthase (ACPS1), EC 2.7.8.7
   apoprotein + CoA -> acyl carrier protein + H+ + adenosine 3,5-bismonophosphate(4-)  (cytoplasm)
   MetaNetX MNXR81542

2. 2 dehydropantoate 2 reductase (DPRr), EC 1.1.1.169
   2-Dehydropantoate + H+ + NADPH <-> NADP+ + (R)-Pantoate  (cytoplasm)
   Genes: ERR171267.contigs.RAST.CDS.6576 or ERR171267.contigs.RAST.CDS.4008 or ERR171267.contigs.RAST.CDS.6646 or ERR171267.contigs.RAST.CDS.5158
   MetaNetX MNXR1788

3. Pantothenate Kinase (PNTK), EC 2.7.1.33
   ATP + (R)-Pantothenate -> D-4-Phosphopantothenate + ADP + H+  (cytoplasm)
   Genes: ERR171267.contigs.RAST.CDS.5003 or ERR171267.contigs.RAST.CDS.1926
   Rhea 16376; KEGG R03018; MetaNetX MNXR103050

4. Phosphopantothenate-Cysteine Ligase (PPNCL3), EC 6.3.2.-, 6.3.2.5
   D-4-Phosphopantothenate + ATP + L-cysteine -> N-((R)-4-Phosphopantothenoyl)-L-cysteine + AMP + H+ + Diphosphate  (cytoplasm)
   Genes: ERR171267.contigs.RAST.CDS.5002
   Rhea 25159; KEGG R04230; MetaNetX MNXR103120

5. Phosphopantothenoylcysteine Decarboxylase (PPCDC), EC 4.1.1.36
   N-((R)-4-Phosphopantothenoyl)-L-cysteine + H+ -> CO2 + Pantetheine 4-phosphate  (cytoplasm)
   Genes: ERR171267.contigs.RAST.CDS.5002 and ERR171267.contigs.RAST.CDS.5002
   Rhea 16796; KEGG R03269; MetaNetX MNXR103098

6. Phosphopantetheine Adenylyltransferase (Ec 2.7.7.3) (PTPAT)
   ATP + H+ + Pantetheine 4-phosphate -> Dephospho-CoA + Diphosphate  (cytoplasm)
   Genes: ERR171267.contigs.RAST.CDS.6851
   MetaNetX MNXR4514

7. Dephospho Coenzyme A Kinase (DPCOAK), EC 2.7.1.24
   ATP + Dephospho-CoA -> ADP + CoA + H+  (cytoplasm)
   Genes: ERR171267.contigs.RAST.CDS.2237
   Rhea 18248; KEGG R00130; MetaNetX MNXR97762

8. (R)-4-Phosphopantothenate:L-Cysteine Ligase Ec:6.3.2.5 (r0671)
   D-4-Phosphopantothenate + CTP + L-cysteine -> N-((R)-4-Phosphopantothenoyl)-L-cysteine + CMP + H+ + Diphosphate  (cytoplasm)
   Genes: ERR171267.contigs.RAST.CDS.5002
   MetaNetX MNXR4400